MapMan bin: Photosynthesis > photorespiration > glycolate oxidase
Species: Ananas comosus
Database: MapMan bin assignment (PLAZA 5.0)
Identifier: 1.3.2
Parent bin: Photosynthesis > photorespiration

Genes assigned to this bin (2):
- Aco005107
- Aco007436
